Organism: Vibrio proteolyticus NBRC 13287. Proteins placed by automatic annotation (unreviewed entries).

Member: UDP-glucose 4-epimerase (EC 5.1.3.2). Genes: galE (VPR01S_07_01410, U3A1Z4)
  UDP-alpha-D-glucose = UDP-alpha-D-galactose [RHEA:22168]

Pathway: galactose metabolism (carbohydrate metabolism) in Vibrio proteolyticus NBRC 13287.
